Organism: Solanum tuberosum
Source: MapMan bin assignment (PLAZA 5.0)

Genes assigned to this bin (1):
- LOC102578855 (uncharacterized LOC102578855)

MapMan bin: Photosynthesis > photophosphorylation > photosystem II > assembly > stabilizing factor (Psb33)
Identifier: 1.1.1.3.13
Parent bin: Photosynthesis > photophosphorylation > photosystem II > assembly
